CTP biosynthesis via de novo pathway in Gemmiger formicilis

Class: Pyrimidine metabolism. Proteins placed by automatic annotation (unreviewed entries).

Sub-pathway: UDP from UMP (UMPK route)
Step 1 of 1: UMP kinase (EC 2.7.4.22). Genes: pyrH (SAMN02745178_00965, A0A1T4WS99)
  UMP + ATP = UDP + ADP [RHEA:24400]

Sub-pathway: CTP from UDP
Step 2 of 2: CTP synthase (glutamine hydrolyzing) (EC 6.3.4.2). Genes: pyrG (SAMN02745178_01529, A0A1T4X7S3)
  UTP + L-glutamine + ATP + H2O = CTP + L-glutamate + ADP + phosphate + 2 H(+) [RHEA:26426]
  UTP + NH4(+) + ATP = CTP + ADP + phosphate + 2 H(+) [RHEA:16597]
  L-glutamine + H2O = L-glutamate + NH4(+) [RHEA:15889]
